L-isoleucine biosynthesis in Woeseia oceani

Class: Amino-acid biosynthesis. Proteins placed by automatic annotation (unreviewed entries).

Sub-pathway: 2-oxobutanoate from L-threonine
Step 1 of 1: threonine ammonia-lyase (EC 4.3.1.19). Genes: ilvA (BA177_02450, A0A193LCW1)
  L-threonine = 2-oxobutanoate + NH4(+) [RHEA:22108]

Sub-pathway: L-isoleucine from 2-oxobutanoate
Step 1 of 4: acetolactate synthase (EC 2.2.1.6). Genes: BA177_12010 (A0A193LH87), BA177_12020 (A0A193LH88)
  2 pyruvate + H(+) = (2S)-2-acetolactate + CO2 [RHEA:25249]
Step 2 of 4: ketol-acid reductoisomerase (NADP(+)) (EC 1.1.1.86); ketol-acid reductoisomerase [NAD(P)(+)] (EC 1.1.1.383). Genes: ilvC (BA177_09640, A0A193LGD6)
  (2R)-2,3-dihydroxy-3-methylbutanoate + NADP(+) = (2S)-2-acetolactate + NADPH + H(+) [RHEA:22068]
  (2R,3R)-2,3-dihydroxy-3-methylpentanoate + NADP(+) = (S)-2-ethyl-2-hydroxy-3-oxobutanoate + NADPH + H(+) [RHEA:13493]
Step 3 of 4: dihydroxy-acid dehydratase (EC 4.2.1.9). Genes: ilvD (BA177_09730, A0A193LGF2), ilvD (BA177_04150, A0A193LKQ4)
  (2R)-2,3-dihydroxy-3-methylbutanoate = 3-methyl-2-oxobutanoate + H2O [RHEA:24809]
  (2R,3R)-2,3-dihydroxy-3-methylpentanoate = (S)-3-methyl-2-oxopentanoate + H2O [RHEA:27694]
Step 4 of 4: branched-chain-amino-acid transaminase (EC 2.6.1.42). Genes: ilvE (BA177_09650, A0A193LG43)
  L-isoleucine + 2-oxoglutarate = (S)-3-methyl-2-oxopentanoate + L-glutamate [RHEA:24801]
  L-valine + 2-oxoglutarate = 3-methyl-2-oxobutanoate + L-glutamate [RHEA:24813]
  L-leucine + 2-oxoglutarate = 4-methyl-2-oxopentanoate + L-glutamate [RHEA:18321]
